Organism: Boechera stricta
Source: PlantRegMap
Method: promoter motif matches that lie in conserved elements or pass the FunTFBS conservation filter

Targets with a functional binding site (FunTFBS) (14):
Bostr.15697s0461, Bostr.6864s0178, Bostr.7867s0838, Bostr.20505s0049, Bostr.23794s0775, Bostr.7867s1539, Bostr.27895s0115, Bostr.19424s0503, Bostr.3288s0043, Bostr.10199s0139, Bostr.2392s0004, Bostr.29827s0252, Bostr.25219s0299, Bostr.25542s0044

Targets with a motif in a conserved element (102):
Bostr.7128s0615, Bostr.7867s0428, Bostr.28625s0189, Bostr.18351s0392, Bostr.13158s0184, Bostr.25219s0262, Bostr.26833s0890, Bostr.25542s0075, Bostr.13671s0271, Bostr.10040s0290, Bostr.25542s0220, Bostr.0568s0346, Bostr.13129s0403, Bostr.23794s0606, Bostr.7867s0759, Bostr.25993s0555, Bostr.7867s0356, Bostr.0568s0431, Bostr.13129s0373, Bostr.26833s0552, Bostr.26833s0734, Bostr.15774s0211, Bostr.13208s0007, Bostr.7921s0001, Bostr.25993s0134,
Bostr.13083s0024, Bostr.7128s0367, Bostr.7128s0056, Bostr.10689s0123, Bostr.7867s0604, Bostr.19046s0106, Bostr.20129s0535, Bostr.10273s0415, Bostr.7867s1343, Bostr.5022s0037, Bostr.7128s0642, Bostr.19424s0471, Bostr.19424s1072, Bostr.13158s0240, Bostr.15774s0152, Bostr.7867s1354, Bostr.25993s0135, Bostr.3288s0169, Bostr.7867s1353, Bostr.19424s0834, Bostr.2570s0231, Bostr.18473s0311, Bostr.25219s0006, Bostr.7200s0040, Bostr.13129s0486,
Bostr.2902s0051, Bostr.15774s0253, Bostr.20903s0066, Bostr.26833s0429, Bostr.13671s0148, Bostr.28625s0217, Bostr.10689s0039, Bostr.13129s0173, Bostr.26527s0265, Bostr.7128s0422, Bostr.13129s0372, Bostr.2570s0335, Bostr.25219s0263, Bostr.25219s0202, Bostr.13671s0110, Bostr.13129s0422, Bostr.7867s0934, Bostr.23794s0689, Bostr.23794s0191, Bostr.23794s0314, Bostr.24513s0094, Bostr.2902s0179, Bostr.7867s0827, Bostr.1460s0190, Bostr.20903s0067,
Bostr.25375s0017, Bostr.2570s0176, Bostr.18473s0062, Bostr.24513s0093, Bostr.20903s0102, Bostr.3288s0070, Bostr.0697s0012, Bostr.22252s0357, Bostr.15697s0117, Bostr.15774s0249, Bostr.13671s0272, Bostr.16335s0038, Bostr.13129s0404, Bostr.15774s0156, Bostr.26833s0509, Bostr.19424s0285, Bostr.12302s0130, Bostr.18473s0027, Bostr.7128s0348, Bostr.20129s0529, Bostr.25494s0030, Bostr.25219s0213, Bostr.29827s0266, Bostr.28625s0013, Bostr.25219s0201,
Bostr.0568s0545, Bostr.20055s0063

Regulon: Bostr.5325s0094 targets
